Ribosome - Litorilituus sediminis
KEGG pathway lsd03010
Organism: Litorilituus sediminis (Prokaryotes > Bacteria > other Gammaproteobacteria > Litorilituus)
The steps and any description are KEGG's general ones. This genome's genes are matched to them by orthology.
Only part of this genome's gene assignments is listed here.
Class: Genetic Information Processing > Translation

Genes:
- rrf (EMK97_06145): 5S ribosomal RNA [K01985]
- EMK97_09845: 50S ribosomal protein L1 [K02863]
- rplK (EMK97_09850): large subunit ribosomal protein L11 [K02867]
- EMK97_13955: 50S ribosomal protein L15 [K02876]
- rplQ (EMK97_13990): large subunit ribosomal protein L17 [K02879]
- EMK97_13940: 50S ribosomal protein L18 [K02881]
- rplU (EMK97_15155): large subunit ribosomal protein L21 [K02888]
- rpmA (EMK97_15160): large subunit ribosomal protein L27 [K02899]
- rpmG (EMK97_12155): large subunit ribosomal protein L33 [K02913]
- EMK97_11535: 50S ribosomal protein L34 [K02914]
- EMK97_13965: 50S ribosomal protein L36 [K02919]
- EMK97_16075: 30S ribosomal protein S16 [K02959]
- rpsQ (EMK97_08820): small subunit ribosomal protein S17 [K02961]
- rpsR (EMK97_13115): small subunit ribosomal protein S18 [K02963]
- rpsB (EMK97_05120): small subunit ribosomal protein S2 [K02967]
- EMK97_08835: 30S ribosomal protein S3 [K02982]
- EMK97_09815: 30S ribosomal protein S7 [K02992]
